Pathway: Ubiquinone and other terpenoid-quinone biosynthesis - Microcystis sp. MC19
KEGG pathway miq00130
Organism: Microcystis sp. MC19 (Prokaryotes > Bacteria > Cyanobacteriota > Microcystis)
Derived from the reference map by orthology, which does not show that the pathway is active here.
Only part of this genome's gene assignments is listed here.
Class: Metabolism > Metabolism of cofactors and vitamins

Ubiquinone (UQ), also called coenzyme Q, and plastoquinone (PQ) are electron carriers in oxidative phosphorylation and photosynthesis, respectively. The quinoid nucleus of ubiquinone is derived from the shikimate pathway; 4-hydroxybenzoate is directly formed from chorismate in bacteria, while it can be formed from either chorismate or tyrosine in yeast. The following biosynthesis of terpenoid moiety involves reactions of prenylation, decarboxylation, and three hydroxylations alternating with three methylations. The order of these reactions are somewhat different between bacteria and yeast. Phylloquinone (vitamin K1), menaquinone (vitamin K2), and tocopherol (vitamin E) are fat-soluble vitamins. Phylloquinone is a compound present in all photosynthetic plants serving as a cofactor for photosystem I-mediated electron transport. Menaquinone is an obligatory component of the electron-transfer pathway in bacteria.

Reactions:
- Phytyl diphosphate + Homogentisate => 2-Methyl-6-phytylquinol. Phytyl diphosphate + Homogentisate <=> 2-Methyl-6-phytylquinol + Diphosphate + CO2 (R07500, EC 2.5.1.115). Catalysed by homogentisate phytyltransferase / homogentisate geranylgeranyltransferase: B5D77_08130.
- Geranylgeranyl diphosphate + Homogentisate => 6-Geranylgeranyl-2-methylbenzene-1,4-diol. Geranylgeranyl diphosphate + Homogentisate <=> Diphosphate + 6-Geranylgeranyl-2-methylbenzene-1,4-diol + CO2 (R10708, EC 2.5.1.116). Catalysed by homogentisate phytyltransferase / homogentisate geranylgeranyltransferase: B5D77_08130.
- Chorismate <=> Isochorismate (R01717, EC 5.4.4.2). Catalysed by menaquinone-specific isochorismate synthase: B5D77_07315.
